Organism: Physcomitrium patens
Source: MapMan bin assignment (PLAZA 5.0)

Genes assigned to this bin (2):
- LOC112278979 (SWR1-complex protein 4)
- LOC112284211 (SWR1-complex protein 4)

MapMan bin: Chromatin organisation > nucleosome remodeling > SWR1 chromatin remodeling complex > SWR1/NuA4-complexes shared module > recruitment factor component SWC4
Identifier: 12.4.4.7.3
Parent bin: Chromatin organisation > nucleosome remodeling > SWR1 chromatin remodeling complex > SWR1/NuA4-complexes shared module
